Organism: Nanohaloarchaea archaeon SG9, genome GCA_001761425.1 (Euryarchaeota); 1 of 12 orthologous groups of one pathway present.

- MenH, 2-succinyl-6-hydroxy-2,4-cyclohexadiene-1-carboxylate synthase (COG0596; EC 4.2.99.20): AQV86_04185 (AOV95094.1, 277 aa), AQV86_04695 (AOV95188.1, 258 aa)
Not found in this genome: MenF (COG1169), MenD (COG1165), MenC (COG1441), MenE/FadK (COG0318), MenB (COG0447), FadM (COG0824), MenA (COG1575), MqnA (COG1427), Add (COG1816), MtnN (COG0775), MqnD (COG2107)

Pathway or system: Menaquinone biosynthesis.
